16S rRNA modification in Oceanithermus profundus DSM 14977

Genome GCF_000183745.1 (Deinococcota); 11 of 16 orthologous groups present.

- RsmA, 16S rRNA A1518 and A1519 N6-dimethyltransferase RsmA/KsgA/DIM1 (COG0030; EC 2.1.1.182): OCEPR_RS09125 (WP_013458431.1, 273 aa)
- RsmB, 16S rRNA C967 or C1407 C5-methylase, RsmB/RsmF family (COG0144; EC 2.1.1.176): OCEPR_RS05895 (WP_013457798.1, 410 aa), OCEPR_RS07920 (WP_013458192.1, 450 aa)
- RsmC, 16S rRNA G1207 or 23S rRNA G1835 methylase RsmC/RlmG (COG2813; EC 2.1.1.172;EC 2.1.1.174): OCEPR_RS06475 (WP_041554080.1, 374 aa)
- RsmD, 16S rRNA G966 N2-methylase RsmD (COG0742; EC 2.1.1.171): OCEPR_RS06315 (WP_013457879.1, 174 aa)
- RsmE, 16S rRNA U1498 N3-methylase RsmE (COG1385; EC 2.1.1.193): OCEPR_RS08530 (WP_013458313.1, 233 aa)
- RsmG, 16S rRNA G527 N7-methylase RsmG (COG0357; EC 2.1.1.170): OCEPR_RS11310 (WP_013458864.1, 180 aa)
- RmsH, 16S rRNA C1402 N4-methylase RsmH (COG0275; EC 2.1.1.199): OCEPR_RS06395 (WP_187288513.1, 284 aa)
- RsmI, 16S rRNA C1402 (ribose-2'-O) methylase RsmI (COG0313; EC 2.1.1.198): OCEPR_RS08560 (WP_013458319.1, 266 aa)
- RimM, 16S rRNA maturation factor RimM (COG0806): OCEPR_RS06750 (WP_013457961.1, 158 aa)
- RsuA, 16S rRNA U516 or 23S rRNA U2605 pseudouridylate synthase RsuA (COG1187; EC 5.4.99.19): OCEPR_RS00320 (WP_013456703.1, 233 aa), OCEPR_RS10160 (WP_049773544.1, 249 aa)
- YbeY, 16S rRNA maturation RNase YbeY (COG0319): OCEPR_RS06020 (WP_013457823.1, 141 aa)
Not found in this genome: IMP4 (COG2136), Nop10 (COG2260), Tsr3 (COG2042), GAR1 (COG3277), RlmE (COG0293)
